phosphate acquisition in Hypericibacter adhaerens
Subsystem of Hypericibacter-adhaerens (paromita98/RECONSTRUCTION-OF-GENOME-SCALE-METABOLIC-MODEL), a genome-scale metabolic model of Hypericibacter adhaerens. It holds 5 reactions and 2 genes.

1. NADP+ 2'-phosphohydrolase (rxn00088_c0), EC 3.1.3.2
   H2O + NADP => Phosphate + NAD  (cytosol)
   Genes: NZ_CP042582_1_3743308_3743949 or NZ_CP042582_1_4198372_4200036

2. Riboflavin-5-phosphate phosphohydrolase (acid optimum) (rxn00391_c0), EC 3.1.3.2
   H2O + FMN => Phosphate + Riboflavin  (cytosol)
   Genes: NZ_CP042582_1_3743308_3743949 or NZ_CP042582_1_4198372_4200036

3. Glycerone phosphate phosphohydrolase (alkaline optimum) (rxn00743_c0), EC 3.1.3.2
   H2O + Glycerone-phosphate => Phosphate + Glycerone  (cytosol)
   Genes: NZ_CP042582_1_3743308_3743949 or NZ_CP042582_1_4198372_4200036

4. thiamin monophosphate phosphohydrolase (rxn01539_c0), EC 3.1.3.2
   H2O + Thiamine phosphate => Phosphate + Thiamin  (cytosol)
   Genes: NZ_CP042582_1_3743308_3743949 or NZ_CP042582_1_4198372_4200036

5. 4-Nitrophenyl phosphate phosphohydrolase (rxn02166_c0), EC 3.1.3.2
   H2O + 4-Nitrophenyl phosphate => Phosphate + PNP  (cytosol)
   Genes: NZ_CP042582_1_3743308_3743949 or NZ_CP042582_1_4198372_4200036